Organism: Brassica rapa FPsc
Source: Brapa_fpscCyc enzyme list, placed on PMN pathways by enzyme name (computationally predicted pathway/genome database)

Reaction steps:
1. NADH + H2O => (R)-NADHX (spontaneous)
2. (R)-NADHX => (S)-NADHX (EC 5.1.99.6)
   enzyme: NADHX epimerase, encoded by Brara.C02521
3. NADH + H2O => (S)-NADHX (spontaneous)
4. ATP + (S)-NADHX => H+ + phosphate + NADH + ADP (EC 4.2.1.93)
   enzyme: ATP-dependent NADH-hydrate dehydratase, encoded by Brara.C00871, Brara.B00804
   follows step 2

Genes (3): Brara.C02521, Brara.C00871, Brara.B00804

This is the pathway NADH repair

Identifier: PWY-6938
Pathway class: Generation of Precursor Metabolites and Energy
Evidence in the reference record: computational

Summary (from the reference record of this pathway):
Studies in the 1950's have shown that glyceraldehyde 3-phosphate dehydrogenase slowly catalyzes the formation of a hydrated form of NADH, called NADHX, from NADH [PMID 13174589]. The equilibrium of this hydration reaction is in favor (100/1) of the hydrated form [PMID 3061454], making the reaction virtually irreversible. In addition, NADHX can be formed spontaneously from NADH under slightly acidic conditions.

NADHX and NADPHX are inhibitors of several dehydrogenases [PMID 9851831] and it is thus important to eliminate them. This is achieved by the enzyme ATP-dependent NAD(P)H-hydrate dehydratase which has been originally described from yeast [Meinhart56]. Upon identification of the yeast enzyme it was found that homologs are found in the overwhelming majority of eukaryotes and prokaryotes. The human and yeast enzymes also accept (S)-NADPHX, with higher maximal activity [PMID 21994945].

Since both (R)-NADHX and (S)-NADHX are formed, but ATP-dependent NAD(P)H-hydrate dehydratase can only accept the S-form, the R form needs to be epimerized to the S-form before it can converted back to NADH. This is achieved by the enzyme NADHX epimerase [PMID 21994945].

While the two enzymes are encoded by two different genes in yeast and humans, in Escherichia coli a single bifunctional protein (encoded by the YjeF gene) is responsible for catalyzing both reactions. However, that protein differs from the eukaryotic proteins by using ADP rather than ATP to drive the dehydration reaction [PMID 21994945].
